Coenzyme F0 biosynthesis in Methanofervidicoccus abyssi

Class: Cofactor biosynthesis. Proteins placed by automatic annotation (unreviewed entries).

Member: 5-amino-6-(D-ribitylamino)uracil--L-tyrosine 4-hydroxyphenyl transferase (EC 2.5.1.147). Genes: cofH (MHHB_P0561, A0A401HQA9)
  5-amino-6-(D-ribitylamino)uracil + L-tyrosine + S-adenosyl-L-methionine = 5-amino-5-(4-hydroxybenzyl)-6-(D-ribitylimino)-5,6-dihydrouracil + 2-iminoacetate + 5'-deoxyadenosine + L-methionine + H(+) [RHEA:55200]
Member: 7,8-didemethyl-8-hydroxy-5-deazariboflavin synthase (EC 4.3.1.32). Genes: cofG (MHHB_P0924, A0A401HQZ4)
  5-amino-5-(4-hydroxybenzyl)-6-(D-ribitylimino)-5,6-dihydrouracil + S-adenosyl-L-methionine = 7,8-didemethyl-8-hydroxy-5-deazariboflavin + 5'-deoxyadenosine + L-methionine + NH4(+) + H(+) [RHEA:55204]
